Organism: Rhodoluna lacicola MWH-Ta8, genome GCF_000699505.1 (Actinomycetota); 1 of 2 orthologous groups of one pathway present.

- AdhE, Succinate-semialdehyde dehydrogenase (COG1012; EC 1.2.1.16): RHOLA_RS00415 (WP_038501591.1, 502 aa), RHOLA_RS00430 (WP_038501597.1, 493 aa), RHOLA_RS01715 (WP_038501952.1, 489 aa), RHOLA_RS01875 (WP_038501986.1, 504 aa), RHOLA_RS02160 (WP_038502044.1, 476 aa), RHOLA_RS04810 (WP_038502767.1, 498 aa)
  (1) succinate semialdehyde + NADP(+) + H2O = succinate + NADPH + 2 H(+). (2) succinate semialdehyde + NAD(+) + H2O = succinate + NADH + 2 H(+)
Not found in this genome: PutA (COG0506)

Pathway or system: Proline degradation.
